A KEGG organism pathway
Organism: Priestia flexa (Prokaryotes > Bacteria > Bacilli > Priestia)
Genes are placed on KEGG's reference pathway by orthology. The organism may not use every step.

[Reactions]
* L-Tyrosine <=> 3-(4-Hydroxyphenyl)pyruvate. L-Tyrosine + 2-Oxoglutarate <=> 3-(4-Hydroxyphenyl)pyruvate + L-Glutamate (R00734, EC 2.6.1.1, 2.6.1.9). Catalysed by aspartate aminotransferase: BC359_14045; histidinol-phosphate aminotransferase: BC359_06150, BC359_07400.
* Prephenate => 3-(4-Hydroxyphenyl)pyruvate. Prephenate + NAD+ <=> 3-(4-Hydroxyphenyl)pyruvate + CO2 + NADH + H+ (R01728, EC 1.3.1.12). Catalysed by prephenate dehydrogenase: BC359_09565, BC359_06155.

The pathway described above: Novobiocin biosynthesis - Priestia flexa
KEGG pathway bfx00401
Class: Metabolism > Biosynthesis of other secondary metabolites
